Phospholipid metabolism in Nicator chloris

Class: Lipid metabolism. Proteins placed by automatic annotation (unreviewed entries).

Other members. Genes: Plpp5 (NICCHL_R10034, A0A852HRV2), Plpp4 (NICCHL_R12543, A0A852IHG6)
